Phosphotransferase system (PTS) - Octadecabacter temperatus
KEGG pathway otm02060
Organism: Octadecabacter temperatus (Prokaryotes > Bacteria > Alphaproteobacteria > Octadecabacter)
Projected from a reference pathway through KEGG orthologs, so not all of it need apply to this organism.
Class: Environmental Information Processing > Membrane transport

[Interactions and regulation (reference wiring, genes placed by orthology)]
- ptsO activates manX by phosphorylation.
- manX is linked to D-Mannose 6-phosphate (relation type not given).
- D-Mannose is linked to manX (relation type not given).
- Nitrogen is linked to ptsN (relation type not given).

[Genes]
- ptsO (OSB_02300): Phosphocarrier protein NPr [K02784]
- manX (OSB_02290): PTS system mannose-specific EIIAB component [K02793; EC 2.7.1.191]
- ptsI (OSB_07620): Phosphoenolpyruvate-protein phosphotransferase [K08484; EC 2.7.3.9]
- ptsN (OSB_31440): Nitrogen regulatory protein [K02806; EC 2.7.1.-]
